Biotin biosynthesis in Halobacillus alkaliphilus

Class: Cofactor biosynthesis. Proteins placed by automatic annotation (unreviewed entries).

Member: 8-amino-7-oxononanoate synthase (EC 2.3.1.47). Genes: SAMN05216353_106126 (A0A1I2L2S2)
  6-carboxyhexanoyl-[ACP] + L-alanine + H(+) = (8S)-8-amino-7-oxononanoate + holo-[ACP] + CO2 [RHEA:42288]
